Acetyl-CoA biosynthesis in Neorhodopirellula pilleata

Class: Metabolic intermediate biosynthesis. Proteins placed by automatic annotation (unreviewed entries).

Sub-pathway: acetyl-CoA from acetate
Step 1 of 2: acetate kinase (EC 2.7.2.1). Genes: ackA_2 (Pla100_46920, A0A5C5ZYA6), ackA_1 (Pla100_43510, A0A5C6A0W5)
  acetate + ATP = acetyl phosphate + ADP [RHEA:11352]
Step 2 of 2: phosphate acetyltransferase (EC 2.3.1.8). Genes: pta (Pla100_43500, A0A5C5ZZN4)
  acetyl-CoA + phosphate = acetyl phosphate + CoA [RHEA:19521]
